LPS core biosynthesis in Roseicella aquatilis

Class: Bacterial outer membrane biogenesis. Proteins placed by automatic annotation (unreviewed entries).

Member: D-glycero-beta-D-manno-heptose 1-phosphate adenylyltransferase (EC 2.7.7.70); D-glycero-beta-D-manno-heptose-7-phosphate kinase (EC 2.7.1.167). Genes: hldE (EXY23_17175, A0A4R4DEK1)
  D-glycero-beta-D-manno-heptose 1-phosphate + ATP + H(+) = ADP-D-glycero-beta-D-manno-heptose + diphosphate [RHEA:27465]
  D-glycero-beta-D-manno-heptose 7-phosphate + ATP = D-glycero-beta-D-manno-heptose 1,7-bisphosphate + ADP + H(+) [RHEA:27473]
Member: lipid IVA 3-deoxy-D-manno-octulosonic acid transferase (EC 2.4.99.12). Genes: EXY23_03405 (A0A4R4DTI2)
  lipid IVA (E. coli) + CMP-3-deoxy-beta-D-manno-octulosonate = alpha-Kdo-(2->6)-lipid IVA (E. coli) + CMP + H(+) [RHEA:28066]
